One subsystem of 2080849.3 (emmamglass/ProbioticsAndWomensHealth), a genome-scale metabolic model of Candidatus Nanogingivalis gingivitcus: 8 reactions and 4 genes.
The model file names no subsystems; reactions are grouped by the subsystem or pathway that their identifiers have in BiGG, VMH, KEGG or MetaCyc, so a group may be only a fragment of its pathway.
Gene identifiers with a prefix, such as lact:D7I46_00250, appear to be sequence matches in KEGG and can belong to other species.

- N-Acetyl-L-citrulline + H2O ⇌ Acetate + Citrulline in the cytosol. N-acetyl-L-citrulline amidohydrolase (EC 3.5.1.16), encoded by lact:D7I46_00250.
- N-Acetylornithine + H2O ⇌ Ornithine + Acetate in the cytosol. 2-N-acetyl-L-ornithine amidohydrolase (EC 3.5.1.14, 3.5.1.16), encoded by lact:D7I46_00250.
- Ornithine + Carbamoylphosphate → Phosphate + H+ + Citrulline in the cytosol. Carbamoyl-phosphate:L-ornithine carbamoyltransferase (EC 2.1.3.3), encoded by sox:TM7x_03435.
- 2-Oxoglutarate + Ornithine ⇌ L-Glutamate + L-Glutamate5-semialdehyde in the cytosol. L-Ornithine:2-oxo-acid aminotransferase (EC 2.6.1.13), no gene assigned.
- L-Arginine + H2O → NH3 + Citrulline in the cytosol. ARGININE-DEIMINASE-RXN (EC 3.5.3.6), encoded by sox:TM7x_03440.
- 4-Guanidinobutanamide + H2O → 4-Guanidinobutanoate + NH3 in the cytosol. 4-Guanidinobutanamide amidohydrolase (EC 3.5.1.4), encoded by lagg:B0E33_10030.
- FAD + L-Proline ⇌ 1-Pyrroline-5-carboxylate + H+ + FADH2 in the cytosol. Proline dehydrogenase (EC 1.5.99.8), no gene assigned.
- NAD + L-Proline ⇌ NADH + 2 H+ + 1-Pyrroline-5-carboxylate in the cytosol. 1-pyrroline-5-carboxylate reductase (EC 1.5.1.2), no gene assigned.

Subsystem: Arginine and proline metabolism